Cysteine and methionine metabolism - Enterocloster clostridioformis
KEGG pathway eclf00270
Organism: Enterocloster clostridioformis (Prokaryotes > Bacteria > Clostridia > Enterocloster)
Derived from the reference map by orthology, which does not show that the pathway is active here.
Only part of this genome's gene assignments is listed here.
Class: Metabolism > Amino acid metabolism

[Cysteine biosynthesis, serine => cysteine (module M00021, complete in this genome)]
Step 1: L-Serine <=> O-Acetyl-L-serine. L-Serine + Acetyl-CoA <=> O-Acetyl-L-serine + CoA (R00586, EC 2.3.1.30). Catalysed by serine O-acetyltransferase: cysE (QMP25_26350).
Step 2: O-Acetyl-L-serine + Hydrogen sulfide => L-Cysteine. O-Acetyl-L-serine + Hydrogen sulfide <=> L-Cysteine + Acetate (R00897, EC 2.5.1.47). Catalysed by cysteine synthase: cysK (QMP25_28790).

[Methionine biosynthesis, aspartate => homoserine => methionine (module M00017, partly present)]
Step 1: L-Aspartate => 4-Phospho-L-aspartate. ATP + L-Aspartate <=> ADP + 4-Phospho-L-aspartate (R00480, EC 2.7.2.4). Catalysed by aspartate kinase: QMP25_24955.
Step 2: 4-Phospho-L-aspartate => L-Aspartate 4-semialdehyde. L-Aspartate 4-semialdehyde + Orthophosphate + NADP+ <=> 4-Phospho-L-aspartate + NADPH + H+ (R02291, EC 1.2.1.11). Catalysed by aspartate-semialdehyde dehydrogenase: asd (QMP25_09515).
Step 3: L-Aspartate 4-semialdehyde <=> L-Homoserine. L-Homoserine + NAD+ <=> L-Aspartate 4-semialdehyde + NADH + H+ (R01773, EC 1.1.1.3). Catalysed by homoserine dehydrogenase: QMP25_34180. Alternatively: L-Homoserine + NADP+ <=> L-Aspartate 4-semialdehyde + NADPH + H+ (R01775, EC 1.1.1.3). Catalysed by homoserine dehydrogenase: QMP25_34180.
Step 4: L-Homoserine <=> O-Succinyl-L-homoserine. Succinyl-CoA + L-Homoserine <=> CoA + O-Succinyl-L-homoserine (R01777, EC 2.3.1.46). Catalysed by homoserine O-succinyltransferase/O-acetyltransferase: metA (QMP25_04635).
Step 5: O-Succinyl-L-homoserine => L-Cystathionine. Reaction R03260.
Step 6: From the product of step 3: L-Homoserine => O-Phospho-L-homoserine. Reaction R01771.
Step 7: O-Phospho-L-homoserine => L-Cystathionine. Reaction R13363.
Step 8: L-Cystathionine => L-Homocysteine. L-Cystathionine + H2O <=> L-Homocysteine + Ammonia + Pyruvate (R01286, EC 4.4.1.13). Catalysed by cysteine-S-conjugate beta-lyase: QMP25_13455, QMP25_13980, QMP25_25100, QMP25_25215.
Step 9: L-Homocysteine => L-Methionine. Reaction R00946 or R04405.

[Further reactions]
5-Methylthio-D-ribose => S-Methyl-5-thio-D-ribose 1-phosphate. ATP + 5-Methylthio-D-ribose <=> ADP + S-Methyl-5-thio-D-ribose 1-phosphate (R04143, EC 2.7.1.100). Catalysed by 5-methylthioribose kinase: mtnK (QMP25_28520).
5'-Methylthioadenosine => S-Methyl-5-thio-D-ribose 1-phosphate. 5'-Methylthioadenosine + Orthophosphate <=> Adenine + S-Methyl-5-thio-D-ribose 1-phosphate (R01402, EC 2.4.2.28). Catalysed by purine-nucleoside/S-methyl-5'-thioadenosine phosphorylase / adenosine deaminase: pgeF (QMP25_10130).
S-Methyl-5-thio-D-ribose 1-phosphate <=> S-Methyl-5-thio-D-ribulose 1-phosphate (R04420, EC 5.3.1.23). Catalysed by methylthioribose-1-phosphate isomerase: mtnA (QMP25_28515).
L-Homoserine => O-Acetyl-L-homoserine. Acetyl-CoA + L-Homoserine <=> CoA + O-Acetyl-L-homoserine (R01776, EC 2.3.1.31). Catalysed by homoserine O-succinyltransferase/O-acetyltransferase: metA.
L-Cysteine <=> Pyruvate. L-Cysteine + H2O <=> Hydrogen sulfide + Pyruvate + Ammonia (R00782, EC 4.4.1.13). Catalysed by cysteine-S-conjugate beta-lyase: QMP25_13455, QMP25_13980, QMP25_25100, QMP25_25215.
3-Sulfino-L-alanine => 3-Sulfinylpyruvate. 3-Sulfino-L-alanine + 2-Oxoglutarate <=> 3-Sulfinylpyruvate + L-Glutamate (R02619, EC 2.6.1.1). Catalysed by aspartate aminotransferase: QMP25_11595.
L-Cysteine <=> Mercaptopyruvate. L-Cysteine + 2-Oxoglutarate <=> Mercaptopyruvate + Glutamate (R00896, EC 2.6.1.1). Catalysed by aspartate aminotransferase: QMP25_11595.
L-Cysteate <=> 3-Sulfopyruvate. L-Cysteate + 2-Oxoglutarate <=> 3-Sulfopyruvate + L-Glutamate (R02433, EC 2.6.1.1). Catalysed by aspartate aminotransferase: QMP25_11595.
L-Cystine => Thiocysteine. L-Cystine + H2O <=> Pyruvate + Ammonia + Thiocysteine (R02408, EC 4.4.1.13). Catalysed by cysteine-S-conjugate beta-lyase: QMP25_13455, QMP25_13980, QMP25_25100, QMP25_25215.
L-Serine => Dehydroalanine. L-Serine <=> Dehydroalanine + H2O (R00590, EC 4.3.1.17). Catalysed by L-serine dehydratase: sdaAB (QMP25_11600), sdaAA (QMP25_11605), sdaAA (QMP25_38600), sdaAB (QMP25_38605).
O-Phospho-L-serine <=> 3-Phosphonooxypyruvate. O-Phospho-L-serine + 2-Oxoglutarate <=> 3-Phosphonooxypyruvate + L-Glutamate (R04173, EC 2.6.1.52). Catalysed by phosphoserine aminotransferase: serC (QMP25_22300).
O-Phospho-L-serine => L-Cysteine. O-Phospho-L-serine + Hydrogen sulfide <=> L-Cysteine + Orthophosphate (R07274, EC 2.5.1.47). Catalysed by cysteine synthase: cysK.

[Modules complete in this genome]
Cysteine biosynthesis, serine => cysteine (M00021)
